One subsystem of AGORA2 Pseudomonas fluorescens Pf 5, a genome-scale metabolic model of Pseudomonas fluorescens Pf 5, version 2.01: 13 reactions and 17 genes.
Reactions are grouped by the subsystem they have in other AGORA2 strains.

- D-Erythrose 4-phosphate + H2O + NAD+ ⇌ 4-Phospho-D-erythronate + 2 H+ + NADH in the cytoplasm. Erythrose 4-phosphate dehydrogenase (EC 1.2.1.72), encoded by 220664.5.4728.peg.
- 4-Phospho-D-erythronate + NAD+ ⇌ H+ + NADH + 2-Oxo-3-hydroxy-4-phosphobutanoate in the cytoplasm. Erythronate 4-phosphate (4per) dehydrogenase (EC 1.1.1.290), encoded by 220664.5.1414_4.peg or 220664.5.1531_4.peg or 220664.5.1972_3.peg or 220664.5.2677_4.peg or 220664.5.2943_4.peg or 220664.5.5232_4.peg or 220664.5.6027_4.peg.
- L-glutamate + 2-Oxo-3-hydroxy-4-phosphobutanoate ⇌ 2-Oxoglutarate + O-Phospho-4-hydroxy-L-threonine in the cytoplasm. O-Phospho-4-hydroxy-L-threonine:2-oxoglutarate aminotransferase (EC 2.6.1.52), encoded by 220664.5.4418.peg.
- H2O + O-Phospho-4-hydroxy-L-threonine → 4-Hydroxy-L-threonine + phosphate in the cytoplasm. 4-Hydroxy-L-threonine synthase (EC 4.2.3.1), encoded by PFL_RS19370 or PFL_RS05595.
- NAD+ + O-Phospho-4-hydroxy-L-threonine ⇌ 2-Amino-3-oxo-4-phosphonooxybutyrate + H+ + NADH in the cytoplasm. NAD-dependent threonine 4-phosphate dehydrogenase (EC 1.1.1.262), encoded by 220664.5.5760_6.peg.
- 3-Amino-2-oxopropyl phosphate + 1-deoxy-D-xylulose 5-phosphate → 2 H2O + H+ + Pyridoxine 5-phosphate + phosphate in the cytoplasm. pyridoxine 5-phosphate synthase (EC 2.6.99.2), encoded by 220664.5.1102.peg.
- O2 + Pyridoxine 5-phosphate → Hydrogen peroxide + Pyridoxal 5-phosphate in the cytoplasm. Pyridoxine 5-Phosphate Oxidase (EC 1.4.3.5), encoded by 220664.5.1314.peg.
- NAD+ + Pyridoxine 5-phosphate → H+ + NADH + Pyridoxal 5-phosphate in the cytoplasm. pyridoxine 5-phosphate oxidase (anaerboic (EC 1.4.3.5), no gene assigned.
- Glyceraldehyde 3-phosphate + L-glutamine + D-ribulose 5-phosphate(2-) → L-glutamate + 3 H2O + H+ + phosphate + Pyridoxal 5-phosphate in the cytoplasm. Pyridoxine biosynthesis glutamine amidotransferase (EC 2.4.2.-), no gene assigned.
- ATP + Pyridoxamine → ADP + H+ + Pyridoxamine 5-phosphate in the cytoplasm. Pyridoxamine Kinase (EC 2.7.1.35), encoded by PFL_RS31265.
- H2O + O2 + Pyridoxamine 5-phosphate → Hydrogen peroxide + Ammonium + Pyridoxal 5-phosphate in the cytoplasm. Pyridoxamine 5-Phosphate Oxidase (EC 1.4.3.5), encoded by PFL_RS06495.
- ATP + Pyridoxal → ADP + H+ + Pyridoxal 5-phosphate in the cytoplasm. Pyridoxal Kinase (EC 2.7.1.35), encoded by 220664.5.6298_11.peg.
- ATP + Pyridoxine → ADP + H+ + Pyridoxine 5-phosphate in the cytoplasm. Pyridoxine Kinase (EC 2.7.1.35), encoded by PFL_RS31265.

Genes: PFL_RS19370, PFL_RS05595, 220664.5.4728.peg, 220664.5.4418.peg, 220664.5.1314.peg, 220664.5.1102.peg, 220664.5.1414_4.peg, 220664.5.1531_4.peg, 220664.5.1972_3.peg, 220664.5.2677_4.peg, 220664.5.2943_4.peg, 220664.5.5232_4.peg, 220664.5.6027_4.peg, 220664.5.5760_6.peg, PFL_RS06495, PFL_RS31265, 220664.5.6298_11.peg

Subsystem: Vitamin B6 metabolism